L-lysine biosynthesis via AAA pathway in Aspergillus eucalypticola CBS 122712

Class: Amino-acid biosynthesis. Proteins placed by automatic annotation (unreviewed entries).

Sub-pathway: L-alpha-aminoadipate from 2-oxoglutarate
Step 1 of 5: homocitrate synthase (EC 2.3.3.14). Genes: BO83DRAFT_382203 (A0A317UTT7)
  acetyl-CoA + 2-oxoglutarate + H2O = (2R)-homocitrate + CoA + H(+) [RHEA:12929]
Step 3 of 5: homoaconitate hydratase (EC 4.2.1.36). Genes: BO83DRAFT_376172 (A0A317VXT5)
  (2R,3S)-homoisocitrate = cis-homoaconitate + H2O [RHEA:15485]

Sub-pathway: L-lysine from L-alpha-aminoadipate (fungal route)
Step 1 of 3: L-aminoadipate-semialdehyde dehydrogenase (EC 1.2.1.31); L-2-aminoadipate reductase (EC 1.2.1.95). Genes: BO83DRAFT_382281 (A0A317UQX0)
  (S)-2-amino-6-oxohexanoate + NADP(+) + H2O = L-2-aminoadipate + NADPH + 2 H(+) [RHEA:12304]
  (S)-2-amino-6-oxohexanoate + NAD(+) + H2O = L-2-aminoadipate + NADH + 2 H(+) [RHEA:12308]
  (S)-2-amino-6-oxohexanoate + AMP + diphosphate + NADP(+) = L-2-aminoadipate + NADPH + ATP + H(+) [RHEA:46936]
Step 3 of 3: saccharopine dehydrogenase (NAD(+), L-lysine-forming) (EC 1.5.1.7). Genes: BO83DRAFT_369090 (A0A317UVY5)
  L-saccharopine + NAD(+) + H2O = L-lysine + 2-oxoglutarate + NADH + H(+) [RHEA:12440]
